ATP-driven transport in Pantoea stewartii
Subsystem of Pantoea.stewartii_4_model (LanCong07/maize), a genome-scale metabolic model of Pantoea stewartii. It holds 3 reactions.
The model file names no subsystems; reactions are grouped by the subsystem or pathway that their identifiers have in BiGG, VMH, KEGG or MetaCyc, so a group may be only a fragment of its pathway.

reaction | equation | compartment | EC | gene rule | PMID
L-arginine transport via ABC system | L-Arginine [extracellular space] + ATP [cytosol] + H2O [cytosol] -> ADP [cytosol] + L-Arginine [cytosol] + H+ [cytosol] + Phosphate [cytosol] | several | 3.6.3.21 | - | -
L-asparagine transport via ABC system | L-Asparagine [extracellular space] + ATP [cytosol] + H2O [cytosol] -> ADP [cytosol] + L-Asparagine [cytosol] + H+ [cytosol] + Phosphate [cytosol] | several | - | - | -
TRPabc | ATP [cytosol] + H2O [cytosol] + L-Tryptophan [extracellular space] -> ADP [cytosol] + H+ [cytosol] + Phosphate [cytosol] + L-Tryptophan [cytosol] | several | - | - | -